Lipoprotein biosynthesis (N-acyl transfer) in Agromyces mariniharenae

Class: Protein modification. Proteins placed by automatic annotation (unreviewed entries).

Member: apolipoprotein N-acyltransferase (EC 2.3.1.269). Genes: lnt (FYC51_17355, A0A5S4UVG6)
  N-terminal S-1,2-diacyl-sn-glyceryl-L-cysteinyl-[lipoprotein] + a glycerophospholipid = N-acyl-S-1,2-diacyl-sn-glyceryl-L-cysteinyl-[lipoprotein] + a 2-acyl-sn-glycero-3-phospholipid + H(+) [RHEA:48228]
